One subsystem of EMBL GEMs Lentibacillus amyloliquefaciens LAM0015, a genome-scale metabolic model of Lentibacillus amyloliquefaciens LAM0015: 25 reactions and 14 genes.
The model file names no subsystems; reactions are grouped by the subsystem or pathway that their identifiers have in BiGG, VMH, KEGG or MetaCyc, so a group may be only a fragment of its pathway.

reaction | equation | compartment | EC | gene rule | PMID
Calcium / sodium antiporter (1:1) | Calcium [cytosol] + Sodium [periplasm] ⇌ Sodium [cytosol] + Calcium [periplasm] | several | - | WP_068445973.1 or WP_068447583.1 | -
Cuprous Oxidase (Cu+1) | 4 Cu+ + 4 H+ + O2 → 4 Cu2+ + 2 H2O | periplasm | 1.16.3 | WP_068447438.1 | -
Copper transport in via permease (no H+) | Cu2+ [periplasm] → Cu2+ [cytosol] | several | - | WP_068447924.1 | -
Copper (Cu+2) ABC transporter (periplasm) | ATP [cytosol] + Cu2+ [cytosol] + H2O [cytosol] → ADP [cytosol] + H+ [cytosol] + Phosphate [cytosol] + Cu2+ [periplasm] | several | 3.6.3.4 | WP_068445685.1 or WP_068446526.1 | -
Iron (II) transport via ABC system (periplasm) | ATP [cytosol] + H2O [cytosol] + Fe2+ [periplasm] → ADP [cytosol] + Fe2+ [cytosol] + H+ [cytosol] + Phosphate [cytosol] | several | - | WP_082684226.1 | -
Iron (II) transport in via proton symport (periplasm) | Fe2+ [periplasm] + H+ [periplasm] → Fe2+ [cytosol] + H+ [cytosol] | several | - | WP_068446802.1 | -
Iron (+2) transport in via permease (no H+) | Fe2+ [periplasm] → Fe2+ [cytosol] | several | - | WP_068447924.1 | -
Ferroxidase | 4 Fe2+ + 4 H+ + O2 → 4 Fe3+ + 2 H2O | periplasm | 1.16.3.1 | WP_068447438.1 | -
Mercury (Hg+2) ABC transporter (periplasm) | ATP [cytosol] + H2O [cytosol] + Hg2+ [cytosol] → ADP [cytosol] + H+ [cytosol] + Phosphate [cytosol] + Hg2+ [periplasm] | several | - | WP_068445685.1 or WP_068446526.1 | -
Potassium transport out via proton antiport (periplasm) | Potassium [cytosol] + H+ [periplasm] → H+ [cytosol] + Potassium [periplasm] | several | - | WP_068445577.1 | -
Magnesium (Mg+2) ABC transporter (ubtake, periplasm) | ATP [cytosol] + H2O [cytosol] + Magnesium [periplasm] → ADP [cytosol] + H+ [cytosol] + Magnesium [cytosol] + Phosphate [cytosol] | several | 3.6.3.2 | WP_068448337.1 | -
Molybdate transport via ABC system (periplasm) | ATP [cytosol] + H2O [cytosol] + Molybdate [periplasm] → ADP [cytosol] + H+ [cytosol] + Molybdate [cytosol] + Phosphate [cytosol] | several | 3.6.3.29 | WP_068446434.1 and WP_068446436.1 | -
Sodium transport out via proton antiport (cytoplasm to periplasm) | Sodium [cytosol] + H+ [periplasm] → H+ [cytosol] + Sodium [periplasm] | several | - | WP_068445079.1 or WP_068445577.1 or WP_068446779.1 | -
Ammonia reversible transport (periplasm) | Ammonium [periplasm] ⇌ Ammonium [cytosol] | several | - | none (spontaneous) | -
Nitrite transport in via proton symport, reversible (periplasm) | H+ [periplasm] + Nitrite [periplasm] ⇌ H+ [cytosol] + Nitrite [cytosol] | several | - | - | -
O2 transport via diffusion (periplasm) | O2 [periplasm] ⇌ O2 [cytosol] | several | - | none (spontaneous) | -
Phosphate reversible transport via symport (periplasm) | H+ [periplasm] + Phosphate [periplasm] ⇌ H+ [cytosol] + Phosphate [cytosol] | several | - | - | -
Cadmium (Cd+2) ABC transporter (periplasm) | ATP [cytosol] + Cadmium [cytosol] + H2O [cytosol] → ADP [cytosol] + H+ [cytosol] + Phosphate [cytosol] + Cadmium [periplasm] | several | 3.6.3.46 | WP_068445685.1 or WP_068446526.1 | -
Cadmium (+2) transport in via permease (no H+) | Cadmium [periplasm] → Cadmium [cytosol] | several | - | WP_068447924.1 | -
Cobalt (Co+2) ABC transporter (periplasm) | ATP [cytosol] + Co2+ [cytosol] + H2O [cytosol] → ADP [cytosol] + H+ [cytosol] + Phosphate [cytosol] + Co2+ [periplasm] | several | - | WP_068445685.1 or WP_068446526.1 | -
Cobalt transport in via permease (no H+) | Co2+ [periplasm] → Co2+ [cytosol] | several | - | WP_068447924.1 | -
Nickle (Ni+2) ABC transporter (periplasm) | ATP [cytosol] + H2O [cytosol] + Nickel [cytosol] → ADP [cytosol] + H+ [cytosol] + Phosphate [cytosol] + Nickel [periplasm] | several | 3.6.3.24 | WP_068445685.1 or WP_068446526.1 | -
Nickel (+2) transport in via permease (no H+) | Nickel [periplasm] → Nickel [cytosol] | several | - | - | -
Zinc (Zn+2) ABC transporter, efflux (periplasm) | ATP [cytosol] + H2O [cytosol] + Zinc [cytosol] → ADP [cytosol] + H+ [cytosol] + Phosphate [cytosol] + Zinc [periplasm] | several | 3.6.3.5 | WP_068445685.1 or WP_068446526.1 | -
Zinc transport in via permease (no H+) | Zinc [periplasm] → Zinc [cytosol] | several | - | WP_068447924.1 | -

Genes: WP_068445973.1, WP_068447583.1, WP_068445685.1, WP_068446526.1, WP_068447924.1, WP_068447438.1, WP_082684226.1, WP_068446802.1, WP_068445577.1, WP_068448337.1, WP_068446434.1, WP_068446436.1, WP_068445079.1, WP_068446779.1

Subsystem: Inorganic Ion Transport and Metabolism